Pathway: One carbon pool by folate - Pseudomonas benzenivorans
KEGG pathway pbez00670
Organism: Pseudomonas benzenivorans (Prokaryotes > Bacteria > other Gammaproteobacteria > Pseudomonas)
Genes are placed on KEGG's reference pathway by orthology. The organism may not use every step.
Only part of this genome's gene assignments is listed here.
Class: Metabolism > Metabolism of cofactors and vitamins

Betaine biosynthesis, choline => betaine (module M00555, complete in this genome):
1) Choline => Betaine aldehyde. Choline + Acceptor <=> Betaine aldehyde + Reduced acceptor (R01025, EC 1.1.99.1). Catalysed by choline dehydrogenase: betA (SBP02_06190), betA (SBP02_19040).
2) Betaine aldehyde => Betaine. Betaine aldehyde + NAD+ + H2O <=> Betaine + NADH + 2 H+ (R02565, EC 1.2.1.8). Catalysed by betaine-aldehyde dehydrogenase: betB (SBP02_19035). Alternatively: Betaine aldehyde + NADP+ + H2O <=> Betaine + NADPH + 2 H+ (R02566, EC 1.2.1.8). Catalysed by betaine-aldehyde dehydrogenase: betB.

C1-unit interconversion, prokaryotes (module M00140, partly present):
1) Tetrahydrofolate <=> 5,10-Methylenetetrahydrofolate. 5,10-Methylenetetrahydrofolate + Glycine + H2O <=> Tetrahydrofolate + L-Serine (R00945, EC 2.1.2.1). Catalysed by glycine hydroxymethyltransferase: glyA (SBP02_04345), glyA (SBP02_16925), glyA (SBP02_18860).
2) 5,10-Methylenetetrahydrofolate <=> 5,10-Methenyltetrahydrofolate. 5,10-Methylenetetrahydrofolate + NADP+ <=> 5,10-Methenyltetrahydrofolate + NADPH (R01220, EC 1.5.1.5). Catalysed by methylenetetrahydrofolate dehydrogenase (NADP+) / methenyltetrahydrofolate cyclohydrolase: folD (SBP02_11065), folD (SBP02_15480).
3) 5,10-Methenyltetrahydrofolate <=> 10-Formyltetrahydrofolate. 5,10-Methenyltetrahydrofolate + H2O <=> 10-Formyltetrahydrofolate + H+ (R01655, EC 3.5.4.9). Catalysed by methylenetetrahydrofolate dehydrogenase (NADP+) / methenyltetrahydrofolate cyclohydrolase: folD.
4) 10-Formyltetrahydrofolate <=> Tetrahydrofolate. Reaction R00943.

Further reactions:
- L-Methionine => S-Adenosyl-L-methionine. Orthophosphate + Diphosphate + S-Adenosyl-L-methionine <=> ATP + L-Methionine + H2O (R00177, EC 2.5.1.6). Catalysed by S-adenosylmethionine synthetase: metK (SBP02_19185).
- 5-Methyltetrahydrofolate <=> Tetrahydrofolate. 5-Methyltetrahydrofolate + L-Homocysteine <=> Tetrahydrofolate + L-Methionine (R00946, EC 2.1.1.13). Catalysed by 5-methyltetrahydrofolate--homocysteine methyltransferase: metH (SBP02_10745).
- Tetrahydrofolate <=> 5,10-Methylenetetrahydrofolate. [Protein]-S8-aminomethyldihydrolipoyllysine + Tetrahydrofolate <=> Dihydrolipoylprotein + 5,10-Methylenetetrahydrofolate + Ammonia (R04125, EC 2.1.2.10). Catalysed by glycine cleavage system T protein (aminomethyltransferase): gcvT (SBP02_01230), gcvT (SBP02_04335).
- Dihydrofolate <=> Tetrahydrofolate. Tetrahydrofolate + NAD+ <=> Dihydrofolate + NADH + H+ (R00936, EC 1.5.1.3). Catalysed by dihydromonapterin reductase / dihydrofolate reductase: folM (SBP02_04985).
- Dihydrofolate <=> Tetrahydrofolate. Tetrahydrofolate + NADP+ <=> Dihydrofolate + NADPH + H+ (R00939, EC 1.5.1.3). Catalysed by dihydromonapterin reductase / dihydrofolate reductase: folM.
- 5,10-Methylenetetrahydrofolate => 5-Methyltetrahydrofolate. 5-Methyltetrahydrofolate + NAD+ <=> 5,10-Methylenetetrahydrofolate + NADH + H+ (R07168, EC 1.5.1.54). Catalysed by methylenetetrahydrofolate reductase (NADH): metF (SBP02_19200).
- 5,10-Methenyltetrahydrofolate => Folinic acid. Folinic acid <=> 5,10-Methenyltetrahydrofolate + H2O (R02300, EC 2.1.2.10). Catalysed by glycine cleavage system T protein (aminomethyltransferase): gcvT.
- 5,10-Methenyltetrahydrofolate => Tetrahydrofolate. 5'-Phosphoribosylglycinamide + 5,10-Methenyltetrahydrofolate + H2O <=> 5'-Phosphoribosyl-N-formylglycinamide + Tetrahydrofolate (R04326, EC 2.1.2.2). Catalysed by phosphoribosylglycinamide formyltransferase 1: purN (SBP02_14270).
- 10-Formyltetrahydrofolate => Tetrahydrofolate. 10-Formyltetrahydrofolate + H2O <=> Formate + Tetrahydrofolate (R00944, EC 3.5.1.10). Catalysed by formyltetrahydrofolate deformylase: purU (SBP02_04280), purU (SBP02_18835).
- 10-Formyltetrahydrofolate <=> Tetrahydrofolate. 10-Formyltetrahydrofolate + 5'-Phosphoribosylglycinamide <=> Tetrahydrofolate + 5'-Phosphoribosyl-N-formylglycinamide (R04325, EC 2.1.2.2). Catalysed by phosphoribosylglycinamide formyltransferase 1: purN.
- 10-Formyltetrahydrofolate <=> Tetrahydrofolate. 10-Formyltetrahydrofolate + 1-(5'-Phosphoribosyl)-5-amino-4-imidazolecarboxamide <=> Tetrahydrofolate + 1-(5'-Phosphoribosyl)-5-formamido-4-imidazolecarboxamide (R04560, EC 2.1.2.3). Catalysed by phosphoribosylaminoimidazolecarboxamide formyltransferase / IMP cyclohydrolase: purH (SBP02_02775).

Other genes on the map:
- gcvP (SBP02_01240): glycine cleavage system P protein (glycine dehydrogenase) [K00281; EC 1.4.4.2]
- gcvP (SBP02_04355): glycine cleavage system P protein (glycine dehydrogenase) [K00281; EC 1.4.4.2]
- lpdA (SBP02_09685): dihydrolipoyl dehydrogenase [K00382; EC 1.8.1.4]
- gcvH (SBP02_01235): glycine cleavage system H protein [K02437]
- gcvH (SBP02_04360): glycine cleavage system H protein [K02437]

Modules complete in this genome:
- Betaine biosynthesis, choline => betaine (M00555)
- Glycine cleavage system (M00621)
